16bestgem Saccharina japonica: type I lipoteichoic acid biosynthesis (S. aureus)
Organism: Saccharina japonica
5 reactions and 52 genes.

reaction | equation | compartment | EC | gene rule | PMID
diacylglycerol kinase | ATP + a 1,2-diacyl-sn-glycerol → H+ + a phosphatidate + ADP | cytosol | - | (SJ02832) or (SJ20354) or (SJ03368 and SJ04262) or (SJ02347) or (SJ12148) or (SJ04791) or (SJ03368) or (SJ15250) or (SJ16275 and SJ06128) or (SJ17037) or (SJ17036 and SJ17037 and SJ15250) or (SJ04262) or (SJ12057) | -
CDP diglyceride pyrophosphorylase | CTP + a phosphatidate + H+ → a CDP-diacylglycerol + diphosphate | cytosol | - | (SJ20423) or (SJ07612) or (SJ12798) or (SJ03624) or (SJ18082) or (SJ07890) or (SJ07287) or (SJ21593) or (SJ00903) | -
CDP-diacylglycerol-glycerol-3-phosphate 3-phosphatidyltransferase | a CDP-diacylglycerol + sn-glycerol 3-phosphate → CMP + a phosphatidylglycerophosphate + H+ | cytosol | - | (SJ08733) or (SJ16752) | -
phosphatidylglycerophosphatase | a phosphatidylglycerophosphate + H2O → a phosphatidylglycerol + phosphate | cytosol | - | (SJ14627) or (SJ19931) or (SJ07194) or (SJ07736) | -
UTP:alpha-D-glucose-1-phosphate uridylyltransferase | UTP + α-D-glucopyranose 1-phosphate + H+ ⇌ UDP-α-D-glucose + diphosphate | cytosol | - | (SJ08662) or (SJ18341) or (SJ06954) or (SJ10502) or (SJ16454) or (SJ08662 and SJ06954) or (SJ17055 and SJ13894 and SJ12518 and SJ15453 and SJ22310 and SJ16253 and SJ21927 and SJ19987 and SJ21373 and SJ12185 and SJ03167 and SJ11770 and SJ18196 and SJ12534 and SJ18526 and SJ01384 and SJ11748) or (SJ13252) or (SJ05850) | -